Organism: Microchloropsis gaditana. Proteins placed by automatic annotation (unreviewed entries).

Sub-pathway: D-ribose 5-phosphate from beta-D-ribopyranose
Step 2 of 2: ribokinase (EC 2.7.1.15). Genes: Naga_100005g128 (W7TXK5)
  D-ribose + ATP = D-ribose 5-phosphate + ADP + H(+) [RHEA:13697]

Pathway: D-ribose degradation (carbohydrate metabolism) in Microchloropsis gaditana.
